Organism: Pelagerythrobacter aerophilus. Proteins placed by automatic annotation (unreviewed entries).

Sub-pathway: L-histidine from 5-phospho-alpha-D-ribose 1-diphosphate
Step 1 of 9: ATP phosphoribosyltransferase (EC 2.4.2.17). Genes: hisG (D2V04_04300, A0A418NIX6)
  1-(5-phospho-beta-D-ribosyl)-ATP + diphosphate = 5-phospho-alpha-D-ribose 1-diphosphate + ATP [RHEA:18473]
Step 2 of 9: phosphoribosyl-ATP diphosphatase (EC 3.6.1.31). Genes: hisE (D2V04_13095, A0A418NG62)
  1-(5-phospho-beta-D-ribosyl)-ATP + H2O = 1-(5-phospho-beta-D-ribosyl)-5'-AMP + diphosphate + H(+) [RHEA:22828]
Step 3 of 9: phosphoribosyl-AMP cyclohydrolase (EC 3.5.4.19); phosphoribosyl-ATP diphosphatase (EC 3.6.1.31). Genes: D2V04_05380 (A0A418NJF6)
  1-(5-phospho-beta-D-ribosyl)-5'-AMP + H2O = 1-(5-phospho-beta-D-ribosyl)-5-[(5-phospho-beta-D-ribosylamino)methylideneamino]imidazole-4-carboxamide [RHEA:20049]
  1-(5-phospho-beta-D-ribosyl)-ATP + H2O = 1-(5-phospho-beta-D-ribosyl)-5'-AMP + diphosphate + H(+) [RHEA:22828]
Step 4 of 9: 1-(5-phosphoribosyl)-5-[(5-phosphoribosylamino)methylideneamino]imidazole-4-carboxamide isomerase (EC 5.3.1.16). Genes: hisA (D2V04_13110, A0A418NG69)
  1-(5-phospho-beta-D-ribosyl)-5-[(5-phospho-beta-D-ribosylamino)methylideneamino]imidazole-4-carboxamide = 5-[(5-phospho-1-deoxy-D-ribulos-1-ylimino)methylamino]-1-(5-phospho-beta-D-ribosyl)imidazole-4-carboxamide [RHEA:15469]
Step 5 of 9: imidazole glycerol-phosphate synthase (EC 4.3.2.10). Genes: hisF (D2V04_13105, A0A418NG65)
  5-[(5-phospho-1-deoxy-D-ribulos-1-ylimino)methylamino]-1-(5-phospho-beta-D-ribosyl)imidazole-4-carboxamide + L-glutamine = D-erythro-1-(imidazol-4-yl)glycerol 3-phosphate + 5-amino-1-(5-phospho-beta-D-ribosyl)imidazole-4-carboxamide + L-glutamate + H(+) [RHEA:24793]
Step 5 of 9: imidazole glycerol-phosphate synthase (EC 4.3.2.10); glutaminase (EC 3.5.1.2). Genes: hisH (D2V04_13115, A0A418NG66)
  5-[(5-phospho-1-deoxy-D-ribulos-1-ylimino)methylamino]-1-(5-phospho-beta-D-ribosyl)imidazole-4-carboxamide + L-glutamine = D-erythro-1-(imidazol-4-yl)glycerol 3-phosphate + 5-amino-1-(5-phospho-beta-D-ribosyl)imidazole-4-carboxamide + L-glutamate + H(+) [RHEA:24793]
  L-glutamine + H2O = L-glutamate + NH4(+) [RHEA:15889]
Step 6 of 9: imidazoleglycerol-phosphate dehydratase (EC 4.2.1.19). Genes: hisB (D2V04_13120, A0A418NGN9)
  D-erythro-1-(imidazol-4-yl)glycerol 3-phosphate = 3-(imidazol-4-yl)-2-oxopropyl phosphate + H2O [RHEA:11040]
Step 7 of 9: histidinol-phosphate transaminase (EC 2.6.1.9). Genes: hisC (D2V04_12685, A0A418NFR8)
  L-histidinol phosphate + 2-oxoglutarate = 3-(imidazol-4-yl)-2-oxopropyl phosphate + L-glutamate [RHEA:23744]
Step 9 of 9: histidinol dehydrogenase (EC 1.1.1.23). Genes: hisD (D2V04_04295, A0A418NJ75)
  L-histidinol + 2 NAD(+) + H2O = L-histidine + 2 NADH + 3 H(+) [RHEA:20641]

Pathway: L-histidine biosynthesis (amino-acid biosynthesis) in Pelagerythrobacter aerophilus.
